Pyrimidine metabolism - Cardiocondyla obscurior
KEGG pathway cobs00240
Organism: Cardiocondyla obscurior (Eukaryotes > Animals > Insects > Hymenoptera)
Genes are placed on KEGG's reference pathway by orthology. The organism may not use every step.
Only part of this genome's gene assignments is listed here.
Class: Metabolism > Nucleotide metabolism

## Pyrimidine degradation, uracil => beta-alanine, thymine => 3-aminoisobutanoate (module M00046, complete in this genome)
1. Uracil <=> 5,6-Dihydrouracil. 5,6-Dihydrouracil + NADP+ <=> Uracil + NADPH + H+ (R00978, EC 1.3.1.2). Catalysed by dihydropyrimidine dehydrogenase (NADP+): Su(r) (139113945).
2. 5,6-Dihydrouracil <=> 3-Ureidopropionate. 5,6-Dihydrouracil + H2O <=> 3-Ureidopropionate (R02269, EC 3.5.2.2). Catalysed by dihydropyrimidinase: Crmp (139102141).
3. 3-Ureidopropionate => beta-Alanine. 3-Ureidopropionate + H2O <=> beta-Alanine + CO2 + Ammonia (R00905, EC 3.5.1.6). Catalysed by beta-ureidopropionase: Pyd3 (139101721).
4. New starting compound: Thymine <=> (R)-5,6-Dihydrothymine. (R)-5,6-Dihydrothymine + NADP+ <=> Thymine + NADPH + H+ (R01415, EC 1.3.1.2). Catalysed by dihydropyrimidine dehydrogenase (NADP+): Su(r).
5. (R)-5,6-Dihydrothymine <=> (R)-3-Ureidoisobutyrate. (R)-5,6-Dihydrothymine + H2O <=> (R)-3-Ureidoisobutyrate (R03055, EC 3.5.2.2). Catalysed by dihydropyrimidinase: Crmp.
6. (R)-3-Ureidoisobutyrate => (R)-3-Amino-2-methylpropanoate. (R)-3-Ureidoisobutyrate + H2O <=> (R)-3-Amino-2-methylpropanoate + CO2 + Ammonia (R04666, EC 3.5.1.6). Catalysed by beta-ureidopropionase: Pyd3.

## Pyrimidine ribonucleotide biosynthesis, UMP => UDP/UTP,CDP/CTP (module M00052, complete in this genome)
1. UMP <=> UDP. ATP + UMP <=> ADP + UDP (R00158, EC 2.7.4.14). Catalysed by UMP-CMP kinase: Dak1 (139111592).
2. UDP <=> UTP. ATP + UDP <=> ADP + UTP (R00156, EC 2.7.4.6). Catalysed by nucleoside-diphosphate kinase: 139108412.
3. UTP => CTP. ATP + UTP + Ammonia <=> ADP + Orthophosphate + CTP (R00571, EC 6.3.4.2). Catalysed by CTP synthase: Ctps (139108699). Alternatively: ATP + UTP + L-Glutamine + H2O <=> ADP + Orthophosphate + CTP + L-Glutamate (R00573, EC 6.3.4.2). Catalysed by CTP synthase: Ctps.
4. CTP <=> CDP. ATP + CDP <=> ADP + CTP (R00570, EC 2.7.4.6). Catalysed by nucleoside-diphosphate kinase: 139108412.

## De novo pyrimidine biosynthesis, glutamine (+ PRPP) => UMP (module M00051, partly present)
1. L-Glutamine => Carbamoyl phosphate. 2 ATP + L-Glutamine + HCO3- + H2O <=> 2 ADP + Orthophosphate + L-Glutamate + Carbamoyl phosphate (R00575, EC 6.3.5.5). Catalysed by carbamoyl-phosphate synthase / aspartate carbamoyltransferase / dihydroorotase: Rudimentary (139108900).
2. Carbamoyl phosphate => N-Carbamoyl-L-aspartate. Carbamoyl phosphate + L-Aspartate <=> Orthophosphate + N-Carbamoyl-L-aspartate (R01397, EC 2.1.3.2). Catalysed by carbamoyl-phosphate synthase / aspartate carbamoyltransferase / dihydroorotase: Rudimentary.
3. N-Carbamoyl-L-aspartate <=> (S)-Dihydroorotate. (S)-Dihydroorotate + H2O <=> N-Carbamoyl-L-aspartate (R01993, EC 3.5.2.3). Catalysed by carbamoyl-phosphate synthase / aspartate carbamoyltransferase / dihydroorotase: Rudimentary.
4. (S)-Dihydroorotate <=> Orotate. (S)-Dihydroorotate + Quinone <=> Orotate + Hydroquinone (R01868, EC 1.3.5.2). Catalysed by dihydroorotate dehydrogenase: Dhod (139105221).
5. Orotate + 5-Phospho-alpha-D-ribose 1-diphosphate <=> Orotidine 5'-phosphate. Orotidine 5'-phosphate + Diphosphate <=> Orotate + 5-Phospho-alpha-D-ribose 1-diphosphate (R01870, EC 2.4.2.10). Catalysed by uridine monophosphate synthetase: R-l (139108511), 139112342.
6. Orotidine 5'-phosphate => UMP. Orotidine 5'-phosphate <=> UMP + CO2 (R00965, EC 4.1.1.23). Catalysed by uridine monophosphate synthetase: R-l, 139112342.

## Pyrimidine deoxyribonucleotide biosynthesis, UDP => dTTP (module M00938, partly present)
1. UDP => dUDP. dUDP + Thioredoxin disulfide + H2O <=> Thioredoxin + UDP (R02018, EC 1.17.4.1). Catalysed by ribonucleoside-diphosphate reductase subunit M2: Rnrs (139102903).
2. dUDP <=> dUTP. ATP + dUDP <=> ADP + dUTP (R02331, EC 2.7.4.6). Catalysed by nucleoside-diphosphate kinase: 139108412.
3. dUTP => dUMP. Reaction R02100.
4. dUMP => dTMP. dUMP + 5,10-Methylenetetrahydrofolate <=> Dihydrofolate + dTMP (R02101, EC 2.1.1.45). Catalysed by thymidylate synthase: Ts (139110152).
5. dTMP => dTDP. ATP + dTMP <=> ADP + dTDP (R02094, EC 2.7.4.9). Catalysed by dTMP kinase: 139108719.
6. dTDP <=> dTTP. ATP + dTDP <=> ADP + dTTP (R02093, EC 2.7.4.6). Catalysed by nucleoside-diphosphate kinase: 139108412.

## Deoxyribonucleotide biosynthesis, ADP/GDP/CDP/UDP => dATP/dGTP/dCTP/dUTP (module M00053, partly present)
1. ADP => dADP. dADP + Thioredoxin disulfide + H2O <=> Thioredoxin + ADP (R02017, EC 1.17.4.1). Catalysed by ribonucleoside-diphosphate reductase subunit M2: Rnrs.
2. dADP => dATP. ATP + dADP <=> ADP + dATP (R01137, EC 2.7.4.6). Catalysed by nucleoside-diphosphate kinase: 139108412.
3. New starting compound: GDP => dGDP. dGDP + Thioredoxin disulfide + H2O <=> GDP + Thioredoxin (R02019, EC 1.17.4.1). Catalysed by ribonucleoside-diphosphate reductase subunit M2: Rnrs.
4. dGDP => dGTP. ATP + dGDP <=> ADP + dGTP (R01857, EC 2.7.4.6). Catalysed by nucleoside-diphosphate kinase: 139108412.
5. New starting compound: CDP => dCDP. dCDP + Thioredoxin disulfide + H2O <=> Thioredoxin + CDP (R02024, EC 1.17.4.1). Catalysed by ribonucleoside-diphosphate reductase subunit M2: Rnrs.
6. dCDP <=> dCTP. ATP + dCDP <=> ADP + dCTP (R02326, EC 2.7.4.6). Catalysed by nucleoside-diphosphate kinase: 139108412.
7. New starting compound: UDP => dUDP. Reaction R02018 (Rnrs), as in step 1 of module M00938.
8. dUDP <=> dUTP. Reaction R02331 (139108412), as in step 2 of module M00938.

## Further reactions
  UMP => Uridine. UMP + H2O <=> Uridine + Orthophosphate (R00963, EC 3.1.3.5). Catalysed by 5'-nucleotidase: Nt5b (139111056); 5'-nucleotidase: 139103647.
  Uridine => UMP. ATP + Uridine <=> ADP + UMP (R00964, EC 2.7.1.48). Catalysed by uridine kinase: 139102959, Uck (139105395).
  Uracil <=> Pseudouridine 5'-phosphate. Uracil + D-Ribose 5-phosphate <=> Pseudouridine 5'-phosphate + H2O (R01055, EC 4.2.1.70). Catalysed by pseudouridylate synthase / pseudouridine kinase: 139110183.
  Uridine => UMP. UTP + Uridine <=> UDP + UMP (R00967). Catalysed by uridine kinase: 139102959, Uck.
  Uridine => UMP. GTP + Uridine <=> GDP + UMP (R00968, EC 2.7.1.48). Catalysed by uridine kinase: 139102959, Uck.
  Uridine => UMP. ITP + Uridine <=> IDP + UMP (R00970). Catalysed by uridine kinase: 139102959, Uck.
  Uridine <=> Uracil. Uridine + Orthophosphate <=> Uracil + alpha-D-Ribose 1-phosphate (R01876, EC 2.4.2.3). Catalysed by uridine phosphorylase: 139107447.
  Uridine => UMP. dGTP + Uridine <=> dGDP + UMP (R01880). Catalysed by uridine kinase: 139102959, Uck.
  Uridine => UMP. dTTP + Uridine <=> dTDP + UMP (R02097). Catalysed by uridine kinase: 139102959, Uck.
  Uridine => UMP. dCTP + Uridine <=> dCDP + UMP (R02327). Catalysed by uridine kinase: 139102959, Uck.
  Uridine => UMP. dUTP + Uridine <=> dUDP + UMP (R02332). Catalysed by uridine kinase: 139102959, Uck.
  UDP => UMP. UDP + H2O <=> UMP + Orthophosphate (R00155, EC 3.6.1.6). Catalysed by ectonucleoside triphosphate diphosphohydrolase 5/6: 139104777; soluble calcium-activated nucleotidase 1: 139110651.
  dUMP => dUDP. ATP + dUMP <=> ADP + dUDP (R02098, EC 2.7.4.9). Catalysed by dTMP kinase: 139108719.
  dUMP => Deoxyuridine. dUMP + H2O <=> Deoxyuridine + Orthophosphate (R02102, EC 3.1.3.5, 3.1.3.89). Catalysed by 5'-nucleotidase: Nt5b; 5'-deoxynucleotidase: 139105785; 5'-nucleotidase: 139103647.
  Deoxyuridine => dUMP. ATP + Deoxyuridine <=> ADP + dUMP (R02099, EC 2.7.1.145). Catalysed by deoxynucleoside kinase: Dnk (139110032), 139111355.
  Deoxyuridine <=> Uracil. Deoxyuridine + Orthophosphate <=> Uracil + 2-Deoxy-D-ribose 1-phosphate (R02484, EC 2.4.2.3). Catalysed by uridine phosphorylase: 139107447.
  dTMP => Thymidine. dTMP + H2O <=> Thymidine + Orthophosphate (R01569, EC 3.1.3.5, 3.1.3.89). Catalysed by 5'-nucleotidase: Nt5b; 5'-deoxynucleotidase: 139105785; 5'-nucleotidase: 139103647.
  Thymidine => dTMP. ATP + Thymidine <=> ADP + dTMP (R01567, EC 2.7.1.145). Catalysed by deoxynucleoside kinase: Dnk, 139111355.
  Cytidine => CMP. ATP + Cytidine <=> ADP + CMP (R00513, EC 2.7.1.48). Catalysed by uridine kinase: 139102959, Uck.
  CMP => Cytidine. CMP + H2O <=> Cytidine + Orthophosphate (R00511, EC 3.1.3.5). Catalysed by 5'-nucleotidase: Nt5b; 5'-nucleotidase: 139103647.
  Cytidine => CMP. UTP + Cytidine <=> UDP + CMP (R00516). Catalysed by uridine kinase: 139102959, Uck.
  CMP <=> CDP. ATP + CMP <=> ADP + CDP (R00512, EC 2.7.4.14). Catalysed by UMP-CMP kinase: Dak1.
  dCMP => dUMP. dCMP + H2O <=> dUMP + Ammonia (R01663, EC 3.5.4.12). Catalysed by dCMP deaminase: 139102297.
  dCMP => Deoxycytidine. dCMP + H2O <=> Deoxycytidine + Orthophosphate (R01664, EC 3.1.3.5, 3.1.3.89). Catalysed by 5'-nucleotidase: Nt5b; 5'-deoxynucleotidase: 139105785; 5'-nucleotidase: 139103647.
  Deoxycytidine => dCMP. ATP + Deoxycytidine <=> ADP + dCMP (R01666, EC 2.7.1.145). Catalysed by deoxynucleoside kinase: Dnk, 139111355.
  dCMP <=> dCDP. ATP + dCMP <=> ADP + dCDP (R01665, EC 2.7.4.14). Catalysed by UMP-CMP kinase: Dak1.
  2'-Deoxy-5-hydroxymethylcytidine-5'-diphosphate => 2'-Deoxy-5-hydroxymethylcytidine-5'-triphosphate. 2'-Deoxy-5-hydroxymethylcytidine-5'-diphosphate + ATP <=> 2'-Deoxy-5-hydroxymethylcytidine-5'-triphosphate + ADP (R00139, EC 2.7.4.6). Catalysed by nucleoside-diphosphate kinase: 139108412.
  Deoxycytidine => Deoxyuridine. Deoxycytidine + H2O <=> Deoxyuridine + Ammonia (R02485, EC 3.5.4.5). Catalysed by cytidine deaminase: 139103890.
  Cytidine => CMP. GTP + Cytidine <=> GDP + CMP (R00517, EC 2.7.1.48). Catalysed by uridine kinase: 139102959, Uck.
  Cytidine => CMP. dATP + Cytidine <=> dADP + CMP (R01548). Catalysed by uridine kinase: 139102959, Uck.
  Cytidine => Uridine. Cytidine + H2O <=> Uridine + Ammonia (R01878, EC 3.5.4.5). Catalysed by cytidine deaminase: 139103890.
  Cytidine => CMP. dGTP + Cytidine <=> dGDP + CMP (R02091). Catalysed by uridine kinase: 139102959, Uck.
  Cytidine => CMP. dCTP + Cytidine <=> dCDP + CMP (R02371). Catalysed by uridine kinase: 139102959, Uck.
  Cytidine => CMP. dUTP + Cytidine <=> dUDP + CMP (R02372). Catalysed by uridine kinase: 139102959, Uck.
  P1,P4-Bis(5'-uridyl) tetraphosphate => UTP. P1,P4-Bis(5'-uridyl) tetraphosphate + H2O <=> UTP + UMP (R00969, EC 3.6.1.17). Catalysed by bis(5'-nucleosidyl)-tetraphosphatase: Apf (139106452).
  Pseudouridine => Pseudouridine 5'-phosphate. ATP + Pseudouridine <=> ADP + Pseudouridine 5'-phosphate (R03315, EC 2.7.1.83). Catalysed by pseudouridylate synthase / pseudouridine kinase: 139110183.

## Modules complete in this genome
  Pyrimidine degradation, uracil => beta-alanine, thymine => 3-aminoisobutanoate (M00046)
  Pyrimidine ribonucleotide biosynthesis, UMP => UDP/UTP,CDP/CTP (M00052)
